Metabolic network rhea_MYCBO of Mycobacterium bovis (strain ATCC BAA-935 / AF2122/97): one group of reactions.

- superoxide dismutase: 2 superoxide + 2 H(+) <=> H2O2 + O2 [generic compartment 1]. Genes: BQ2027_MB0440 or BQ2027_MB3876

Group: Oxidoreductases: acting on superoxide as acceptor (EC 1.15)
